# Sulfur relay system - Belliella baltica
KEGG pathway bbd04122
Organism: Belliella baltica (Prokaryotes > Bacteria > Bacteroidota > Belliella)
Derived from the reference map by orthology, which does not show that the pathway is active here.
Class: Genetic Information Processing > Folding, sorting and degradation

[Interactions and regulation (reference wiring, genes placed by orthology)]
Belba_1988 [moaD] binds Belba_1987 [moeZR].
Belba_1988 [moaD] activates Belba_1986 [MOCS2B].
Belba_0647 [iscS]/Belba_0949 [iscS]/Belba_2907 [iscS] activates Belba_1987 [moeZR].

[Genes]
Belba_0647: cysteine desulfurase family protein [K04487; EC 2.8.1.7]
Belba_0949: cysteine desulfurase family protein [K04487; EC 2.8.1.7]
Belba_2907: cysteine desulfurase family protein [K04487; EC 2.8.1.7]
Belba_3314: tRNA (5-methylaminomethyl-2-thiouridylate)-methyltransferase [K00566; EC 2.8.1.13]
Belba_1986: molybdopterin converting factor, large subunit [K03635; EC 2.8.1.12]
Belba_1993: molybdenum cofactor biosynthesis protein A [K03639; EC 4.1.99.22]
Belba_1988: molybdopterin converting factor, small subunit [K03636]
Belba_1987: dinucleotide-utilizing enzyme possibly involved in molybdopterin or thiamin biosynthesis [K21147; EC 2.7.7.80, 2.7.7.-, 2.8.1.11, 2.8.1.-]
